Fatty acid beta-oxidation in Aspergillus sergii

Class: Lipid metabolism. Proteins placed by automatic annotation (unreviewed entries).

Member: enoyl-CoA hydratase 2 (EC 4.2.1.119); (3R)-hydroxyacyl-CoA dehydrogenase (EC 1.1.1.n12). Genes: BDV39DRAFT_182654 (A0A5N6WQP1)
  a (3R)-3-hydroxyacyl-CoA = a (2E)-enoyl-CoA + H2O [RHEA:26526]
  a (3R)-3-hydroxyacyl-CoA + NAD(+) = a 3-oxoacyl-CoA + NADH + H(+) [RHEA:32711]
Other members. Genes: BDV39DRAFT_185444 (A0A5N6WL46), BDV39DRAFT_190617 (A0A5N6XAP4)
